Organism: Phaetusa simplex. Proteins placed by automatic annotation (unreviewed entries).

Sub-pathway: D-glucuronate from myo-inositol
Step 1 of 1: inositol oxygenase (EC 1.13.99.1). Genes: Miox (PHASIM_R11200, A0A7L4BMI8)
  myo-inositol + O2 = D-glucuronate + H2O + H(+) [RHEA:23696]

Pathway: myo-inositol degradation into D-glucuronate (polyol metabolism) in Phaetusa simplex.
